RNA processing > pre-mRNA splicing > spliceosome-associated non-snRNP MOS4-associated complex (MAC) > associated components > component SYF2
Micromonas commoda, MapMan bin assignment (PLAZA 5.0)

Identifier: 16.2.5.2.7
Parent bin: RNA processing > pre-mRNA splicing > spliceosome-associated non-snRNP MOS4-associated complex (MAC) > associated components

Genes assigned to this bin (1):
- MCO14G518
